Clusters of the STRING functional association network
Organism: Kitasatospora griseola
Each line gives the genes, then the name.

mshC (L-cysteine:1D-myo-inositol 2-amino-2-deoxy-alpha-D-glucopyranoside lig); mshA (D-inositol 3-phosphate glycosyltransferase); mshD (Mycothiol acetyltransferase); mca (GlcNAc-PI de-N-acetylase); mshB (1D-myo-inositol 2-acetamido-2-deoxy-alpha-D-glucopyranoside deacetylas) -> Mycothiol metabolic process
KIQ66136.1 (GCN5 family acetyltransferase); KIQ64366.1 (DNA topoisomerase IV subunit B); KIQ64370.1 (DNA topoisomerase IV subunit A); gyrB (DNA gyrase subunit B); gyrA (DNA gyrase subunit A) -> DNA negative supercoiling activity
KIQ64381.1 (FAD-linked oxidoreductase); KIQ65863.1 (3'-5' exonuclease); KIQ66056.1 (Alanine racemase); KIQ65434.1 (SGNH hydrolase); KIQ63854.1 (GDSL family lipase); KIQ63449.1 (Hypothetical protein) -> SGNH hydrolase superfamily, and D-serine catabolic process
KIQ65904.1 (Membrane protein); KIQ65652.1 (Hypothetical protein); KIQ65653.1 (Hypothetical protein); KIQ65654.1 (Hypothetical protein); KIQ64189.1 (DNA-binding protein) -> Mixed, incl. Cytolysis, and Protein phosphopantetheinylation
KIQ66455.1 (MFS transporter); KIQ66456.1 (Hypothetical protein); KIQ66616.1 (Lyase); KIQ66617.1 (AraC family transcriptional regulator); KIQ64382.1 (MFS transporter); KIQ66055.1 (RNA polymerase sigma24 factor); KIQ65369.1 (DGPF domain protein); KIQ64076.1 (Hypothetical protein); KIQ62943.1 (RNA polymerase subunit sigma-24); KIQ64110.1 (DGPF domain-containing protein); KIQ64111.1 (Hypothetical protein); KIQ63097.1 (TetR family transcriptional regulator); KIQ63098.1 (Hypothetical protein); KIQ63630.1 (Membrane protein) -> Mixed, incl. YCII-related, and Domain of unknown function DUF6596
KIQ66455.1 (MFS transporter); KIQ66456.1 (Hypothetical protein); KIQ66055.1 (RNA polymerase sigma24 factor); KIQ65369.1 (DGPF domain protein); KIQ64076.1 (Hypothetical protein); KIQ62943.1 (RNA polymerase subunit sigma-24) -> YCII-related, and Domain of unknown function DUF6596
KIQ64273.1 (Hypothetical protein); KIQ65831.1 (Permease); KIQ65716.1 (TetR family transcriptional regulator); KIQ65717.1 (FBP domain-containing protein); KIQ65718.1 (Methyltransferase type 11); KIQ65719.1 (Hypothetical protein); KIQ61695.1 (Beta-lactamase); KIQ61966.1 (Membrane protein) -> Mixed, incl. Zinc ion transport, and FBP C-terminal treble-clef zinc-finger
KIQ66204.1 (Nitrilase); KIQ66432.1 (Short-chain dehydrogenase); KIQ66433.1 (Hypothetical protein); KIQ66536.1 (Hypothetical protein); KIQ67278.1 (Hypothetical protein); KIQ66645.1 (Transcriptional regulator); KIQ65089.1 (Transcriptional regulator); KIQ65115.1 (Hypothetical protein); KIQ65239.1 (Hypothetical protein); KIQ65316.1 (HxlR family transcriptional regulator); KIQ65507.1 (NADP oxidoreductase); KIQ65508.1 (HxlR family transcriptional regulator); KIQ65509.1 (Hypothetical protein); KIQ65693.1 (Hypothetical protein); KIQ66114.1 (Chloramphenicol phosphotransferase); KIQ63845.1 (Hypothetical protein); KIQ63846.1 (NmrA family transcriptional regulator); KIQ61609.1 (Glyoxalase); KIQ61610.1 (Mini-circle protein); KIQ63850.1 (Nitroreductase); KIQ61756.1 (Growth inhibitor PemK); KIQ61853.1 (Polymerase); KIQ61854.1 (Acetyltransferase); KIQ61855.1 (Epimerase); KIQ61986.1 (3-beta hydroxysteroid dehydrogenase); KIQ64040.1 (Hypothetical protein); KIQ62891.1 (Hypothetical protein); KIQ64089.1 (Multidrug transporter MatE) -> Mixed, incl. Helix-turn-helix, HxlR type, and Biosynthesis of various secondary metabolites - part 2
KIQ66204.1 (Nitrilase); KIQ66536.1 (Hypothetical protein); KIQ67278.1 (Hypothetical protein); KIQ66645.1 (Transcriptional regulator); KIQ65089.1 (Transcriptional regulator); KIQ65115.1 (Hypothetical protein); KIQ65239.1 (Hypothetical protein); KIQ65316.1 (HxlR family transcriptional regulator); KIQ63845.1 (Hypothetical protein); KIQ63846.1 (NmrA family transcriptional regulator); KIQ61609.1 (Glyoxalase); KIQ61610.1 (Mini-circle protein); KIQ63850.1 (Nitroreductase); KIQ61756.1 (Growth inhibitor PemK); KIQ61986.1 (3-beta hydroxysteroid dehydrogenase); KIQ62891.1 (Hypothetical protein) -> Mixed, incl. Helix-turn-helix, HxlR type, and Biosynthesis of various secondary metabolites - part 2
KIQ67278.1 (Hypothetical protein); KIQ66645.1 (Transcriptional regulator); KIQ65089.1 (Transcriptional regulator); KIQ65316.1 (HxlR family transcriptional regulator); KIQ61756.1 (Growth inhibitor PemK) -> Helix-turn-helix, HxlR type
KIQ66204.1 (Nitrilase); KIQ66536.1 (Hypothetical protein); KIQ65239.1 (Hypothetical protein); KIQ63850.1 (Nitroreductase); KIQ61986.1 (3-beta hydroxysteroid dehydrogenase); KIQ62891.1 (Hypothetical protein) -> Mixed, incl. Biosynthesis of various secondary metabolites - part 2, and Cell pole
KIQ66432.1 (Short-chain dehydrogenase); KIQ66433.1 (Hypothetical protein); KIQ61853.1 (Polymerase); KIQ61854.1 (Acetyltransferase); KIQ61855.1 (Epimerase) -> Mixed, incl. Chloride transport, and Sterol catabolic process
KIQ66182.1 (Hypothetical protein); KIQ66213.1 (Hypothetical protein); KIQ66237.1 (Aminoglycoside phosphotransferase); KIQ67206.1 (Acetyltransferase); KIQ66327.1 (N-acetyltransferase GCN5); KIQ67273.1 (Alpha/beta hydrolase); KIQ66534.1 (TetR family transcriptional regulator); KIQ66535.1 (Hypothetical protein); KIQ66612.1 (Hypothetical protein); KIQ66613.1 (Acetyltransferase); KIQ66714.1 (Epoxide hydrolase); KIQ66715.1 (Transcriptional regulator); KIQ66838.1 (GCN5 family acetyltransferase); KIQ66977.1 (Acetyltransferase); KIQ67386.1 (GNAT family acetyltransferase); KIQ67389.1 (Phosphotransferase); KIQ64401.1 (Hypothetical protein); KIQ64402.1 (TetR family transcriptional regulator); KIQ64822.1 (Proline iminopeptidase); KIQ64853.1 (Hypothetical protein); KIQ64854.1 (GCN5 family acetyltransferase); KIQ64855.1 (Hypothetical protein); KIQ64909.1 (GCN5 family acetyltransferase); KIQ64910.1 (GCN5 family acetyltransferase); KIQ64911.1 (Hypothetical protein); KIQ64912.1 (TetR family transcriptional regulator); KIQ64913.1 (Alpha/beta hydrolase); KIQ64927.1 (Derived by automated computational analysis using gene prediction meth); KIQ65275.1 (Membrane protein); KIQ65395.1 (GCN5 family acetyltransferase); KIQ65444.1 (Hypothetical protein); KIQ65445.1 (Inorganic polyphosphate kinase); KIQ65469.1 (Aminoglycoside phosphotransferase); KIQ65470.1 (Hypothetical protein); KIQ65512.1 (Carotenoid oxygenase); KIQ65597.1 (Phosphotransferase); KIQ65598.1 (Hypothetical protein); KIQ65692.1 (Hypothetical protein); KIQ65792.1 (Acetyltransferase); KIQ65799.1 (Aminoglycoside phosphotransferase); KIQ61576.1 (Hypothetical protein); KIQ61577.1 (GCN5 family acetyltransferase); KIQ63851.1 (Hypothetical protein); KIQ61700.1 (GCN5 family acetyltransferase); KIQ61713.1 (Hypothetical protein); KIQ61714.1 (Acetyltransferase); KIQ62045.1 (Acetyltransferase); KIQ63989.1 (DeoR faimly transcriptional regulator); KIQ62719.1 (Peptidase S33); KIQ63171.1 (Acetyltransferase); KIQ63182.1 (Hypothetical protein); KIQ63183.1 (Hypothetical protein); KIQ63184.1 (TetR family transcriptional regulator); KIQ63185.1 (Hypothetical protein); KIQ63186.1 (Hypothetical protein); KIQ63188.1 (Hypothetical protein); KIQ63789.1 (Acetyltransferase) -> Mixed, incl. GNAT domain, and Aminoglycoside phosphotransferase
KIQ66237.1 (Aminoglycoside phosphotransferase); KIQ67206.1 (Acetyltransferase); KIQ66327.1 (N-acetyltransferase GCN5); KIQ66612.1 (Hypothetical protein); KIQ66613.1 (Acetyltransferase); KIQ66838.1 (GCN5 family acetyltransferase); KIQ66977.1 (Acetyltransferase); KIQ67386.1 (GNAT family acetyltransferase); KIQ67389.1 (Phosphotransferase); KIQ64401.1 (Hypothetical protein); KIQ64402.1 (TetR family transcriptional regulator); KIQ64822.1 (Proline iminopeptidase); KIQ64853.1 (Hypothetical protein); KIQ64854.1 (GCN5 family acetyltransferase); KIQ64855.1 (Hypothetical protein); KIQ64909.1 (GCN5 family acetyltransferase); KIQ64910.1 (GCN5 family acetyltransferase); KIQ64911.1 (Hypothetical protein); KIQ64927.1 (Derived by automated computational analysis using gene prediction meth); KIQ65275.1 (Membrane protein); KIQ65395.1 (GCN5 family acetyltransferase); KIQ65444.1 (Hypothetical protein); KIQ65445.1 (Inorganic polyphosphate kinase); KIQ65469.1 (Aminoglycoside phosphotransferase); KIQ65470.1 (Hypothetical protein); KIQ65597.1 (Phosphotransferase); KIQ65598.1 (Hypothetical protein); KIQ65692.1 (Hypothetical protein); KIQ65792.1 (Acetyltransferase); KIQ65799.1 (Aminoglycoside phosphotransferase); KIQ61576.1 (Hypothetical protein); KIQ61577.1 (GCN5 family acetyltransferase); KIQ63851.1 (Hypothetical protein); KIQ61700.1 (GCN5 family acetyltransferase); KIQ61713.1 (Hypothetical protein); KIQ61714.1 (Acetyltransferase); KIQ62045.1 (Acetyltransferase); KIQ63989.1 (DeoR faimly transcriptional regulator); KIQ62719.1 (Peptidase S33); KIQ63171.1 (Acetyltransferase); KIQ63188.1 (Hypothetical protein); KIQ63789.1 (Acetyltransferase) -> GNAT domain, and Aminoglycoside phosphotransferase
KIQ66237.1 (Aminoglycoside phosphotransferase); KIQ67206.1 (Acetyltransferase); KIQ66327.1 (N-acetyltransferase GCN5); KIQ66838.1 (GCN5 family acetyltransferase); KIQ66977.1 (Acetyltransferase); KIQ67386.1 (GNAT family acetyltransferase); KIQ67389.1 (Phosphotransferase); KIQ64401.1 (Hypothetical protein); KIQ64402.1 (TetR family transcriptional regulator); KIQ64822.1 (Proline iminopeptidase); KIQ64909.1 (GCN5 family acetyltransferase); KIQ64910.1 (GCN5 family acetyltransferase); KIQ64911.1 (Hypothetical protein); KIQ64927.1 (Derived by automated computational analysis using gene prediction meth); KIQ65275.1 (Membrane protein); KIQ65395.1 (GCN5 family acetyltransferase); KIQ65444.1 (Hypothetical protein); KIQ65445.1 (Inorganic polyphosphate kinase); KIQ65469.1 (Aminoglycoside phosphotransferase); KIQ65470.1 (Hypothetical protein); KIQ65597.1 (Phosphotransferase); KIQ65598.1 (Hypothetical protein); KIQ65692.1 (Hypothetical protein); KIQ65792.1 (Acetyltransferase); KIQ65799.1 (Aminoglycoside phosphotransferase); KIQ61576.1 (Hypothetical protein); KIQ61577.1 (GCN5 family acetyltransferase); KIQ63851.1 (Hypothetical protein); KIQ61700.1 (GCN5 family acetyltransferase); KIQ61713.1 (Hypothetical protein); KIQ61714.1 (Acetyltransferase); KIQ62045.1 (Acetyltransferase); KIQ63989.1 (DeoR faimly transcriptional regulator); KIQ62719.1 (Peptidase S33); KIQ63171.1 (Acetyltransferase); KIQ63188.1 (Hypothetical protein); KIQ63789.1 (Acetyltransferase) -> GNAT domain, and Aminoglycoside phosphotransferase
KIQ66237.1 (Aminoglycoside phosphotransferase); KIQ67206.1 (Acetyltransferase); KIQ66327.1 (N-acetyltransferase GCN5); KIQ66838.1 (GCN5 family acetyltransferase); KIQ66977.1 (Acetyltransferase); KIQ67386.1 (GNAT family acetyltransferase); KIQ67389.1 (Phosphotransferase); KIQ64401.1 (Hypothetical protein); KIQ64402.1 (TetR family transcriptional regulator); KIQ64822.1 (Proline iminopeptidase); KIQ64909.1 (GCN5 family acetyltransferase); KIQ64910.1 (GCN5 family acetyltransferase); KIQ64911.1 (Hypothetical protein); KIQ65275.1 (Membrane protein); KIQ65395.1 (GCN5 family acetyltransferase); KIQ65597.1 (Phosphotransferase); KIQ65598.1 (Hypothetical protein); KIQ65692.1 (Hypothetical protein); KIQ65792.1 (Acetyltransferase); KIQ65799.1 (Aminoglycoside phosphotransferase); KIQ61576.1 (Hypothetical protein); KIQ61577.1 (GCN5 family acetyltransferase); KIQ63851.1 (Hypothetical protein); KIQ61700.1 (GCN5 family acetyltransferase); KIQ61713.1 (Hypothetical protein); KIQ61714.1 (Acetyltransferase); KIQ62719.1 (Peptidase S33); KIQ63171.1 (Acetyltransferase); KIQ63188.1 (Hypothetical protein); KIQ63789.1 (Acetyltransferase) -> Mixed, incl. Acetyltransferase (GNAT) family, and Acetyltransferase (GNAT) domain
KIQ66237.1 (Aminoglycoside phosphotransferase); KIQ67206.1 (Acetyltransferase); KIQ66838.1 (GCN5 family acetyltransferase); KIQ66977.1 (Acetyltransferase); KIQ64401.1 (Hypothetical protein); KIQ64402.1 (TetR family transcriptional regulator); KIQ64822.1 (Proline iminopeptidase); KIQ65275.1 (Membrane protein); KIQ65395.1 (GCN5 family acetyltransferase); KIQ65597.1 (Phosphotransferase); KIQ65598.1 (Hypothetical protein); KIQ65692.1 (Hypothetical protein); KIQ65792.1 (Acetyltransferase); KIQ65799.1 (Aminoglycoside phosphotransferase); KIQ61576.1 (Hypothetical protein); KIQ61577.1 (GCN5 family acetyltransferase); KIQ63851.1 (Hypothetical protein); KIQ61700.1 (GCN5 family acetyltransferase); KIQ62719.1 (Peptidase S33); KIQ63171.1 (Acetyltransferase); KIQ63188.1 (Hypothetical protein); KIQ63789.1 (Acetyltransferase) -> Mixed, incl. Acetyltransferase (GNAT) domain, and Acetyltransferase (GNAT) family
KIQ66237.1 (Aminoglycoside phosphotransferase); KIQ67206.1 (Acetyltransferase); KIQ66838.1 (GCN5 family acetyltransferase); KIQ66977.1 (Acetyltransferase); KIQ65395.1 (GCN5 family acetyltransferase); KIQ65792.1 (Acetyltransferase); KIQ61576.1 (Hypothetical protein); KIQ61577.1 (GCN5 family acetyltransferase); KIQ63851.1 (Hypothetical protein); KIQ61700.1 (GCN5 family acetyltransferase); KIQ63171.1 (Acetyltransferase); KIQ63188.1 (Hypothetical protein); KIQ63789.1 (Acetyltransferase) -> Acetyltransferase (GNAT) domain, and Acetyltransferase (GNAT) family
KIQ66838.1 (GCN5 family acetyltransferase); KIQ66977.1 (Acetyltransferase); KIQ65792.1 (Acetyltransferase); KIQ61576.1 (Hypothetical protein); KIQ61577.1 (GCN5 family acetyltransferase); KIQ61700.1 (GCN5 family acetyltransferase); KIQ63171.1 (Acetyltransferase); KIQ63188.1 (Hypothetical protein) -> Acetyltransferase (GNAT) domain, and Acetyltransferase (GNAT) family
KIQ64401.1 (Hypothetical protein); KIQ64402.1 (TetR family transcriptional regulator); KIQ65275.1 (Membrane protein); KIQ65692.1 (Hypothetical protein); KIQ65799.1 (Aminoglycoside phosphotransferase) -> Mixed, incl. FR47-like, and BetI-type transcriptional repressor, C-terminal
KIQ66327.1 (N-acetyltransferase GCN5); KIQ67389.1 (Phosphotransferase); KIQ64909.1 (GCN5 family acetyltransferase); KIQ64910.1 (GCN5 family acetyltransferase); KIQ64911.1 (Hypothetical protein) -> Acetyltransferase (GNAT) domain, and Acetyltransferase (GNAT) family
KIQ64927.1 (Derived by automated computational analysis using gene prediction meth); KIQ65444.1 (Hypothetical protein); KIQ65445.1 (Inorganic polyphosphate kinase); KIQ62045.1 (Acetyltransferase); KIQ63989.1 (DeoR faimly transcriptional regulator) -> DeoR C terminal sensor domain, and NADP biosynthetic process
KIQ66182.1 (Hypothetical protein); KIQ66213.1 (Hypothetical protein); KIQ67273.1 (Alpha/beta hydrolase); KIQ66534.1 (TetR family transcriptional regulator); KIQ66535.1 (Hypothetical protein); KIQ66714.1 (Epoxide hydrolase); KIQ66715.1 (Transcriptional regulator); KIQ64912.1 (TetR family transcriptional regulator); KIQ64913.1 (Alpha/beta hydrolase); KIQ65512.1 (Carotenoid oxygenase); KIQ63182.1 (Hypothetical protein); KIQ63183.1 (Hypothetical protein); KIQ63184.1 (TetR family transcriptional regulator); KIQ63185.1 (Hypothetical protein); KIQ63186.1 (Hypothetical protein) -> Mixed, incl. BetI-type transcriptional repressor, C-terminal, and Epoxide hydrolase-like
KIQ66182.1 (Hypothetical protein); KIQ66213.1 (Hypothetical protein); KIQ67273.1 (Alpha/beta hydrolase); KIQ66534.1 (TetR family transcriptional regulator); KIQ66535.1 (Hypothetical protein); KIQ66714.1 (Epoxide hydrolase); KIQ66715.1 (Transcriptional regulator); KIQ64912.1 (TetR family transcriptional regulator); KIQ64913.1 (Alpha/beta hydrolase); KIQ65512.1 (Carotenoid oxygenase) -> Mixed, incl. BetI-type transcriptional repressor, C-terminal, and Terpene catabolic process
KIQ67273.1 (Alpha/beta hydrolase); KIQ66534.1 (TetR family transcriptional regulator); KIQ66535.1 (Hypothetical protein); KIQ64912.1 (TetR family transcriptional regulator); KIQ64913.1 (Alpha/beta hydrolase) -> BetI-type transcriptional repressor, C-terminal, and Alpha/beta hydrolase family
KIQ66182.1 (Hypothetical protein); KIQ66213.1 (Hypothetical protein); KIQ66714.1 (Epoxide hydrolase); KIQ66715.1 (Transcriptional regulator); KIQ65512.1 (Carotenoid oxygenase) -> Mixed, incl. Terpene catabolic process, and Toluene degradation
KIQ63182.1 (Hypothetical protein); KIQ63183.1 (Hypothetical protein); KIQ63184.1 (TetR family transcriptional regulator); KIQ63185.1 (Hypothetical protein); KIQ63186.1 (Hypothetical protein) -> Mixed, incl. Tetracyclin repressor-like, C-terminal domain (WHG), and Epoxide hydrolase-like
priA (Primosome assembly protein PriA); KIQ66966.1 (DNA polymerase III subunit epsilon); dinB (DNA polymerase IV); recA (Recombinase RecA); lexA (LexA family transcriptional regulator); nrdR (Transcriptional repressor NrdR); rnhB (Ribonuclease HII); KIQ64359.1 (ATP-dependent DNA helicase RecQ); recD2 (Helicase); uvrB (Excinuclease ABC subunit B); uvrA (Excinuclease ABC subunit A); uvrC (Excinuclease ABC subunit C); KIQ64554.1 (DNA polymerase III subunit epsilon); KIQ65905.1 (DNA recombination protein RecN); KIQ64617.1 (ATP-binding protein); rnhA (Ribonuclease HI); KIQ65082.1 (Hypothetical protein); sbcD (Exonuclease SbcD); KIQ65412.1 (Hypothetical protein); KIQ66076.1 (ABC transporter); KIQ64258.1 (Helicase UvrD); KIQ64265.1 (Hypothetical protein); dnaE2 (DNA polymerase); KIQ61608.1 (Daunorubicin resistance protein DrrC); KIQ61683.1 (3'-5' exonuclease of DNA polymerase III); polA (DNA polymerase I); KIQ61758.1 (DNA polymerase III subunit alpha); KIQ61968.1 (Hypothetical protein); dnaG (DNA primase); recO (DNA recombination protein RecO); KIQ62087.1 (Hypothetical protein); KIQ62414.1 (Phage-associated protein); KIQ62418.1 (Phage-associated protein); KIQ62419.1 (DNA polymerase); KIQ63999.1 (ATP-dependent DNA helicase PcrA); KIQ62619.1 (Exonuclease); disA (DNA integrity scanning protein DisA); radA (DNA repair protein RadA); KIQ62782.1 (DNA polymerase III subunit delta); topA (DNA topoisomerase I); recR (Recombinase RecR); dnaX (DNA polymerase III subunit gamma/tau); KIQ62851.1 (Mobilization protein); KIQ62874.1 (ATP-binding protein); KIQ63005.1 (Helicase DnaB); KIQ63008.1 (Single-stranded DNA-binding protein); KIQ63024.1 (DNA polymerase III subunit beta); recF (Recombinase RecF); KIQ64104.1 (Hypothetical protein); KIQ63147.1 (Hypothetical protein); mfd (Transcription-repair coupling factor); xseB (Exodeoxyribonuclease VII small subunit); xseA (Exodeoxyribonuclease VII large subunit) -> Mixed, incl. Homologous recombination, and DNA repair complex
KIQ66777.1 (Acetyltransferase); KIQ67324.1 (DNA polymerase subunit beta); KIQ66779.1 (Acetyltransferase); KIQ66781.1 (Membrane protein); KIQ66782.1 (Membrane protein) -> Mixed, incl. Nucleotidyltransferase superfamily, and Chromosome segregation
KIQ66291.1 (Major facilitator transporter); KIQ66292.1 (Alkylhydroperoxidase); KIQ66742.1 (Hypothetical protein); KIQ66743.1 (Molybdopterin-guanine dinucleotide biosynthesis protein MobC); KIQ66834.1 (Hypothetical protein); KIQ66835.1 (Hypothetical protein); KIQ67125.1 (MFS transporter); KIQ67174.1 (Carboxymuconolactone decarboxylase); KIQ65913.1 (MFS transporter); KIQ64772.1 (2'-5' RNA ligase); KIQ64816.1 (Major facilitator transporter); KIQ65206.1 (MFS transporter); KIQ66058.1 (MFS transporter); KIQ61923.1 (MFS transporter); KIQ62123.1 (Membrane protein); KIQ63943.1 (Membrane protein); KIQ62124.1 (Hypothetical protein); KIQ64025.1 (MFS transporter); KIQ64034.1 (Hypothetical protein); KIQ62727.1 (Hypothetical protein); KIQ62948.1 (Hypothetical protein); KIQ64077.1 (Hypothetical protein); KIQ64078.1 (MFS transporter); KIQ62949.1 (Pyridoxamine 5-phosphate oxidase); KIQ63096.1 (MFS transporter); KIQ63272.1 (Membrane protein); KIQ63273.1 (MFS transporter); KIQ63279.1 (MarR family transcriptional regulator); KIQ63280.1 (MFS transporter); KIQ64153.1 (Alpha/beta hydrolase); KIQ63289.1 (Hypothetical protein); KIQ63296.1 (MFS transporter) -> Mixed, incl. Transmembrane secretion effector, and Extracellular vesicle
priA (Primosome assembly protein PriA); KIQ66966.1 (DNA polymerase III subunit epsilon); dinB (DNA polymerase IV); recA (Recombinase RecA); lexA (LexA family transcriptional regulator); rnhB (Ribonuclease HII); KIQ64359.1 (ATP-dependent DNA helicase RecQ); uvrB (Excinuclease ABC subunit B); uvrA (Excinuclease ABC subunit A); uvrC (Excinuclease ABC subunit C); KIQ64554.1 (DNA polymerase III subunit epsilon); KIQ65905.1 (DNA recombination protein RecN); rnhA (Ribonuclease HI); KIQ65082.1 (Hypothetical protein); sbcD (Exonuclease SbcD); KIQ65412.1 (Hypothetical protein); KIQ66076.1 (ABC transporter); KIQ64258.1 (Helicase UvrD); KIQ64265.1 (Hypothetical protein); dnaE2 (DNA polymerase); KIQ61608.1 (Daunorubicin resistance protein DrrC); KIQ61683.1 (3'-5' exonuclease of DNA polymerase III); polA (DNA polymerase I); KIQ61758.1 (DNA polymerase III subunit alpha); KIQ61968.1 (Hypothetical protein); dnaG (DNA primase); recO (DNA recombination protein RecO); KIQ62087.1 (Hypothetical protein); KIQ62414.1 (Phage-associated protein); KIQ62418.1 (Phage-associated protein); KIQ62419.1 (DNA polymerase); KIQ63999.1 (ATP-dependent DNA helicase PcrA); KIQ62619.1 (Exonuclease); KIQ62782.1 (DNA polymerase III subunit delta); topA (DNA topoisomerase I); recR (Recombinase RecR); dnaX (DNA polymerase III subunit gamma/tau); KIQ62851.1 (Mobilization protein); KIQ62874.1 (ATP-binding protein); KIQ63005.1 (Helicase DnaB); KIQ63008.1 (Single-stranded DNA-binding protein); KIQ63024.1 (DNA polymerase III subunit beta); recF (Recombinase RecF); KIQ64104.1 (Hypothetical protein); KIQ63147.1 (Hypothetical protein); mfd (Transcription-repair coupling factor); xseB (Exodeoxyribonuclease VII small subunit); xseA (Exodeoxyribonuclease VII large subunit) -> Homologous recombination, and DNA repair complex
KIQ66291.1 (Major facilitator transporter); KIQ66292.1 (Alkylhydroperoxidase); KIQ66834.1 (Hypothetical protein); KIQ66835.1 (Hypothetical protein); KIQ67125.1 (MFS transporter); KIQ67174.1 (Carboxymuconolactone decarboxylase); KIQ65913.1 (MFS transporter); KIQ64816.1 (Major facilitator transporter); KIQ65206.1 (MFS transporter); KIQ66058.1 (MFS transporter); KIQ61923.1 (MFS transporter); KIQ62123.1 (Membrane protein); KIQ63943.1 (Membrane protein); KIQ62124.1 (Hypothetical protein); KIQ64025.1 (MFS transporter); KIQ64034.1 (Hypothetical protein); KIQ62727.1 (Hypothetical protein); KIQ62948.1 (Hypothetical protein); KIQ64077.1 (Hypothetical protein); KIQ64078.1 (MFS transporter); KIQ62949.1 (Pyridoxamine 5-phosphate oxidase); KIQ63096.1 (MFS transporter); KIQ64153.1 (Alpha/beta hydrolase); KIQ63289.1 (Hypothetical protein); KIQ63296.1 (MFS transporter) -> Mixed, incl. Transmembrane secretion effector, and Extracellular vesicle
KIQ66291.1 (Major facilitator transporter); KIQ66292.1 (Alkylhydroperoxidase); KIQ66834.1 (Hypothetical protein); KIQ66835.1 (Hypothetical protein); KIQ67125.1 (MFS transporter); KIQ67174.1 (Carboxymuconolactone decarboxylase); KIQ65913.1 (MFS transporter); KIQ64816.1 (Major facilitator transporter); KIQ65206.1 (MFS transporter); KIQ66058.1 (MFS transporter); KIQ61923.1 (MFS transporter); KIQ62123.1 (Membrane protein); KIQ63943.1 (Membrane protein); KIQ62124.1 (Hypothetical protein); KIQ64025.1 (MFS transporter); KIQ64034.1 (Hypothetical protein); KIQ62727.1 (Hypothetical protein); KIQ63096.1 (MFS transporter); KIQ63296.1 (MFS transporter) -> Mixed, incl. Transmembrane secretion effector, and Extracellular vesicle
KIQ66834.1 (Hypothetical protein); KIQ66835.1 (Hypothetical protein); KIQ67125.1 (MFS transporter); KIQ65913.1 (MFS transporter); KIQ64816.1 (Major facilitator transporter); KIQ65206.1 (MFS transporter); KIQ66058.1 (MFS transporter); KIQ61923.1 (MFS transporter); KIQ64025.1 (MFS transporter); KIQ64034.1 (Hypothetical protein); KIQ62727.1 (Hypothetical protein); KIQ63096.1 (MFS transporter); KIQ63296.1 (MFS transporter) -> Transmembrane secretion effector, and Protein kinase domain
KIQ65913.1 (MFS transporter); KIQ64816.1 (Major facilitator transporter); KIQ65206.1 (MFS transporter); KIQ66058.1 (MFS transporter); KIQ61923.1 (MFS transporter); KIQ64025.1 (MFS transporter); KIQ63096.1 (MFS transporter); KIQ63296.1 (MFS transporter) -> Transmembrane secretion effector, and Major Facilitator Superfamily
dinB (DNA polymerase IV); recA (Recombinase RecA); lexA (LexA family transcriptional regulator); KIQ64359.1 (ATP-dependent DNA helicase RecQ); uvrB (Excinuclease ABC subunit B); uvrA (Excinuclease ABC subunit A); uvrC (Excinuclease ABC subunit C); KIQ65905.1 (DNA recombination protein RecN); KIQ65082.1 (Hypothetical protein); sbcD (Exonuclease SbcD); KIQ65412.1 (Hypothetical protein); KIQ66076.1 (ABC transporter); KIQ64258.1 (Helicase UvrD); KIQ61608.1 (Daunorubicin resistance protein DrrC); polA (DNA polymerase I); recO (DNA recombination protein RecO); KIQ62414.1 (Phage-associated protein); KIQ62419.1 (DNA polymerase); KIQ63999.1 (ATP-dependent DNA helicase PcrA); topA (DNA topoisomerase I); recR (Recombinase RecR); KIQ62851.1 (Mobilization protein); KIQ62874.1 (ATP-binding protein); KIQ63024.1 (DNA polymerase III subunit beta); recF (Recombinase RecF); KIQ64104.1 (Hypothetical protein); KIQ63147.1 (Hypothetical protein); mfd (Transcription-repair coupling factor) -> Mixed, incl. SOS response, and DNA polymerase activity
